Organism: Miscanthus sinensis
Source: MapMan bin assignment (PLAZA 5.0)

Tryptophan aminotransferase (4):
Misin17G076500, Misin16G071600, Misin06G042200, MisinT166000

Flavin-dependent monooxygenase (21):
Misin01G473400, Misin02G467000, Misin03G103600, Misin04G115700, Misin05G016100, Misin05G126500, Misin05G236400, Misin05G246000, Misin06G005900, Misin06G107700, Misin06G207000, Misin06G238300, Misin10G086400, Misin11G007800, Misin12G015400, Misin14G065900, Misin14G146000, Misin15G119300, Misin15G165200, Misin16G045900, MisinT512200

MapMan bin: Phytohormone action > auxin > biosynthesis > indole-3-pyruvic acid (IPyA) pathway
Identifier: 11.2.1.1
Parent bin: Phytohormone action > auxin > biosynthesis
Child terms with annotated genes: Phytohormone action > auxin > biosynthesis > indole-3-pyruvic acid (IPyA) pathway > tryptophan aminotransferase (4); Phytohormone action > auxin > biosynthesis > indole-3-pyruvic acid (IPyA) pathway > flavin-dependent monooxygenase (YUCCA) (21)
